UMP biosynthesis via de novo pathway in Saccharomyces cerevisiae x Saccharomyces kudriavzevii VIN7

Class: Pyrimidine metabolism. Proteins placed by automatic annotation (unreviewed entries).

Sub-pathway: (S)-dihydroorotate from bicarbonate
Step 2 of 3: aspartate carbamoyltransferase (EC 2.1.3.2); carbamoyl-phosphate synthase (glutamine-hydrolyzing) (EC 6.3.5.5); carbamoyl-phosphate synthase (ammonia) (EC 6.3.4.16); glutaminase (EC 3.5.1.2). Genes: VIN7_2564 (H0GI77)
  carbamoyl phosphate + L-aspartate = N-carbamoyl-L-aspartate + phosphate + H(+) [RHEA:20013]
  hydrogencarbonate + L-glutamine + 2 ATP + H2O = carbamoyl phosphate + L-glutamate + 2 ADP + phosphate + 2 H(+) [RHEA:18633]
  hydrogencarbonate + NH4(+) + 2 ATP = carbamoyl phosphate + 2 ADP + phosphate + 2 H(+) [RHEA:18029]
  L-glutamine + H2O = L-glutamate + NH4(+) [RHEA:15889]

Sub-pathway: UMP from orotate
Step 2 of 2: orotidine-5'-phosphate decarboxylase (EC 4.1.1.23). Genes: VIN7_1269 (H0GEX4), VIN7_6631 (H0GTP2)
  orotidine 5'-phosphate + H(+) = UMP + CO2 [RHEA:11596]

Not placed at a step:
Member: dihydroorotate oxidase (fumarate) (EC 1.3.98.1). Genes: VIN7_2813 (H0GJH1), VIN7_8222 (H0GX89)
  (S)-dihydroorotate + fumarate = orotate + succinate [RHEA:30059]
Other members. Genes: VIN7_3502 (H0GKU2), VIN7_3906 (H0GLG6), VIN7_3566 (H0GLN9), VIN7_8904 (H0GYQ4), VIN7_8975 (H0GYW8), VIN7_9318 (H0GZN7)
